L-tryptophan biosynthesis in Pyxidicoccus fallax

Class: Amino-acid biosynthesis. Proteins placed by automatic annotation (unreviewed entries).

Sub-pathway: L-tryptophan from chorismate
Step 2 of 5: anthranilate phosphoribosyltransferase (EC 2.4.2.18). Genes: trpD (HG543_10835, A0A848LA06)
  N-(5-phospho-beta-D-ribosyl)anthranilate + diphosphate = 5-phospho-alpha-D-ribose 1-diphosphate + anthranilate [RHEA:11768]
Step 3 of 5: phosphoribosylanthranilate isomerase (EC 5.3.1.24). Genes: trpF (HG543_10825, A0A848L9X8)
  N-(5-phospho-beta-D-ribosyl)anthranilate = 1-(2-carboxyphenylamino)-1-deoxy-D-ribulose 5-phosphate [RHEA:21540]
Step 4 of 5: indole-3-glycerol-phosphate synthase (EC 4.1.1.48). Genes: HG543_10830 (A0A848LES5)
  1-(2-carboxyphenylamino)-1-deoxy-D-ribulose 5-phosphate + H(+) = (1S,2R)-1-C-(indol-3-yl)glycerol 3-phosphate + CO2 + H2O [RHEA:23476]
Step 5 of 5: tryptophan synthase (EC 4.2.1.20). Genes: trpA (HG543_10815, A0A848LAR7), trpB (HG543_10820, A0A848LEP9)
  (1S,2R)-1-C-(indol-3-yl)glycerol 3-phosphate + L-serine = D-glyceraldehyde 3-phosphate + L-tryptophan + H2O [RHEA:10532]
